MapMan bin: Amino acid metabolism > degradation > arginine > urease accessory protein activities > urease accessory protein (ureD)
Species: Helianthus annuus
Database: MapMan bin assignment (PLAZA 5.0)
Identifier: 4.2.1.3.1
Parent bin: Amino acid metabolism > degradation > arginine > urease accessory protein activities

Genes assigned to this bin (2):
- HanXRQChr12g0369481
- HanXRQChr12g0381511
